One subsystem of Path2Models BMID000000141780, a genome-scale metabolic model of Botryotinia fuckeliana (strain B05.10): 10 reactions and 10 genes.
The model assigns no subsystems; reactions are grouped by the KEGG pathway of their KEGG reaction, so a group may be only a fragment of its pathway. Arrows are two-way because the pipeline did not curate directions.

- H(+) + AMP + Holo-[carboxylase] ⇌ biotinyl-5'-AMP + Apo-[carboxylase] in the intracellular. Biotinyl-5'-AMP:apo-[carboxylase] ligase (AMP-forming) (EC 6.3.4.10, 6.3.4.11, 6.3.4.15, 6.3.4.9), encoded by Bcbpl1.
- H(+) + ATP + biotin ⇌ diphosphate(3-) + biotinyl-5'-AMP in the intracellular. biotin:CoA ligase (AMP-forming) (EC 6.2.1.11, 6.3.4.10, 6.3.4.11, 6.3.4.15, 6.3.4.9), encoded by Bcbpl1.
- 2 H(+) + dethiobiotin(1-) + 2 S-adenosyl-L-methionine + 2 e(-) + a sulfur acceptor ⇌ biotin + 2 5'-deoxyadenosine + 2 L-methionine zwitterion in the intracellular. dethiobiotin:sulfur sulfurtransferase (EC 2.8.1.6), encoded by Bcbio2.
- H(+) + NADPH + 3-Ketoglutaryl-[acp] methyl ester ⇌ NADP(+) + 3-Hydroxyglutaryl-[acp] methyl ester in the intracellular. 3-hydroxyglutaryl-[acp]-methyl-ester:NADP+ oxidoreductase (EC 1.1.1.100), encoded by BCIN_05g05450 or BCIN_11g01810 or Bcbrn1 or BCIN_05g00120.
- H(+) + NADPH + 3-Ketopimeloyl-[acp] methyl ester ⇌ NADP(+) + 3-Hydroxypimeloyl-[acp] methyl ester in the intracellular. 3-hydroxypimeloyl-[acp]-methyl-ester:NADP+ oxidoreductase (EC 1.1.1.100), encoded by BCIN_05g05450 or BCIN_11g01810 or Bcbrn1 or BCIN_05g00120.
- 8-amino-7-oxononanoic acid zwitterion + S-adenosyl-L-methionine ⇌ 7,8-diaminononanoate cation + S-adenosyl-4-methylthio-2-oxobutanoate in the intracellular. S-Adenosyl-L-methionine:8-amino-7-oxononanoate aminotransferase (EC 2.6.1.62), encoded by BCIN_12g02430.
- H(+) + L-alanine zwitterion + pimeloyl-CoA(5-) ⇌ 8-amino-7-oxononanoic acid zwitterion + CoA + CO(2) in the intracellular. 6-Carboxyhexanoyl-CoA:L-alanine C-carboxyhexanoyltransferase (decarboxylating) (EC 2.3.1.47), encoded by BCIN_12g02440 or BCIN_14g04540.
- 8-amino-7-oxononanoic acid zwitterion + CO(2) + holo-[acyl-carrier protein] ⇌ Pimelyl-[acyl-carrier protein] + L-alanine zwitterion in the intracellular. RXN-11484.c (EC 2.3.1.47), encoded by BCIN_12g02440 or BCIN_14g04540.
- CO(2) + holo-[acyl-carrier protein] + 3-Ketopimeloyl-[acp] methyl ester ⇌ carboxyacetyl-[acyl-carrier protein] + Glutaryl-[acp] methyl ester in the intracellular. glutaryl-[acp]-methyl-ester:malonyl-[acyl-carrier protein] C-acyltransferase (decarboxylating) (EC 2.3.1.179, 2.3.1.41), encoded by Bccem1.
- CO(2) + holo-[acyl-carrier protein] + 3-Ketoglutaryl-[acp] methyl ester ⇌ carboxyacetyl-[acyl-carrier protein] + Malonyl-[acp] methyl ester in the intracellular. malonyl-[acyl-carrier protein]-methyl-ester:malonyl-[acyl-carrier protein] C-acyltransferase (EC 2.3.1.179, 2.3.1.41), encoded by Bccem1.

Subsystem: Biotin metabolism